LPS core biosynthesis in Phyllobacterium zundukense

Class: Bacterial outer membrane biogenesis. Proteins placed by automatic annotation (unreviewed entries).

Member: lipid IVA 3-deoxy-D-manno-octulosonic acid transferase (EC 2.4.99.12). Genes: B5P45_24300 (A0A2N9VRP1)
  lipid IVA (E. coli) + CMP-3-deoxy-beta-D-manno-octulosonate = alpha-Kdo-(2->6)-lipid IVA (E. coli) + CMP + H(+) [RHEA:28066]
